Wybutosine-tRNA(Phe) biosynthesis in Colletotrichum gloeosporioides

Class: tRNA modification. Proteins placed by automatic annotation (unreviewed entries).

Member: tRNA 4-demethylwyosine synthase (AdoMet-dependent) (EC 4.1.3.44). Genes: GCG54_00013282 (A0A8H4CG33)
  N(1)-methylguanosine(37) in tRNA(Phe) + pyruvate + S-adenosyl-L-methionine = 4-demethylwyosine(37) in tRNA(Phe) + 5'-deoxyadenosine + L-methionine + CO2 + H2O [RHEA:36347]
Member: tRNA(Phe) (4-demethylwyosine(37)-C(7)) aminocarboxypropyltransferase (EC 2.5.1.114). Genes: GCG54_00003195 (A0A8H4CE96)
  4-demethylwyosine(37) in tRNA(Phe) + S-adenosyl-L-methionine = 4-demethyl-7-[(3S)-3-amino-3-carboxypropyl]wyosine(37) in tRNA(Phe) + S-methyl-5'-thioadenosine + H(+) [RHEA:36355]
Member: tRNA(Phe) {7-[3-amino-3-(methoxycarbonyl)propyl]wyosine(37)-N}-methoxycarbonyltransferase (EC 2.3.1.231); tRNA(Phe) [7-(3-amino-3-carboxypropyl)wyosine(37)-O]-methyltransferase (EC 2.1.1.290). Genes: GCG54_00003403 (A0A8H4CAM2)
  7-[(3S)-(3-amino-3-methoxycarbonyl)propyl]wyosine(37) in tRNA(Phe) + S-adenosyl-L-methionine + CO2 = wybutosine(37) in tRNA(Phe) + S-adenosyl-L-homocysteine + 2 H(+) [RHEA:37119]
  7-[(3S)-3-amino-3-carboxypropyl]wyosine(37) in tRNA(Phe) + S-adenosyl-L-methionine = 7-[(3S)-(3-amino-3-methoxycarbonyl)propyl]wyosine(37) in tRNA(Phe) + S-adenosyl-L-homocysteine [RHEA:36903]
